Organism: Belliella baltica DSM 15883, genome GCF_000265405.1 (Bacteroidota); 12 of 16 orthologous groups of one pathway present.

- GltA, Citrate synthase (COG0372; EC 2.3.3.16): BELBA_RS17090 (WP_014773927.1, 429 aa)
  oxaloacetate + acetyl-CoA + H2O = citrate + CoA + H(+)
- AcnA, Aconitase A (COG1048; EC 4.2.1.3): BELBA_RS11535 (WP_014772876.1, 926 aa), BELBA_RS11795 (WP_014772923.1, 753 aa)
  citrate = D-threo-isocitrate
- IcdM, Isocitrate dehydrogenase (COG2838; EC 1.1.1.42): BELBA_RS18805 (WP_014774262.1, 742 aa)
  D-threo-isocitrate + NADP(+) = 2-oxoglutarate + CO2 + NADPH
- LeuB, Isocitrate dehydrogenase (COG0473; EC 1.1.1.42): BELBA_RS00495 (WP_014770790.1, 484 aa), BELBA_RS02040 (WP_014771089.1, 353 aa)
  D-threo-isocitrate + NADP(+) = 2-oxoglutarate + CO2 + NADPH
- SucA, 2-oxoglutarate dehydrogenase complex, dehydrogenase (E1) component (COG0567; EC 1.2.4.2): BELBA_RS06595 (WP_014771960.1, 932 aa)
  N(6)-[(R)-lipoyl]-L-lysyl-[protein] + 2-oxoglutarate + H(+) = N(6)-[(R)-S(8)-succinyldihydrolipoyl]-L-lysyl-[protein] + CO2
- SucD, Succinyl-CoA synthetase, alpha subunit (COG0074; EC 6.2.1.5): BELBA_RS00075 (WP_014770705.1, 293 aa)
  succinate + ATP + CoA = succinyl-CoA + ADP + phosphate
- SucC, Succinyl-CoA synthetase, beta subunit (COG0045; EC 6.2.1.5): BELBA_RS12075 (WP_014772979.1, 403 aa)
  succinate + ATP + CoA = succinyl-CoA + ADP + phosphate
- SdhA, Succinate dehydrogenase, flavoprotein subunit (COG1053; EC 1.3.5.1): BELBA_RS09270 (WP_014772455.1, 644 aa)
  a quinone + succinate = fumarate + a quinol
- SdhB/FrdB, Succinate dehydrogenase, Fe-S protein subunit (COG0479; EC 1.3.5.1): BELBA_RS09275 (WP_014772456.1, 249 aa)
  a quinone + succinate = fumarate + a quinol
- FumC, Fumarase hydratase, class II (COG0114; EC 4.2.1.2): BELBA_RS04575 (WP_014771584.1, 466 aa)
  (S)-malate = fumarate + H2O
- Mdh, Malate dehydrogenase (COG0039; EC 1.1.1.37): BELBA_RS01930 (WP_014771069.1, 312 aa)
  (S)-malate + NAD(+) = oxaloacetate + NADH + H(+)
- AllD, Malate dehydrogenase (COG2055; EC 1.1.1.37): BELBA_RS08785 (WP_014772369.1, 357 aa)
  (S)-malate + NAD(+) = oxaloacetate + NADH + H(+)
Not found in this genome: AcnB (COG1049), Icd (COG0538), TtdA (COG1951), FumA (COG1838)

Pathway or system: TCA cycle.
